Cobalamine/B12 biosynthesis in Helcobacillus massiliensis UMB10441

Genome GCF_033106145.1 (Actinomycetota); 2 of 24 orthologous groups present.

- CysG, Uroporphyrinogen-III C-methyltransferase (COG0007; EC 2.1.1.107): R3I40_RS05660 (WP_285262381.1, 345 aa)
- SirB, Sirohydrochlorin ferrochelatase (COG2138; EC 4.99.1.3): R3I40_RS05650 (WP_285262379.1, 234 aa)
Not found in this genome: CobF (COG2243), CobJ (COG1010), CobM (COG2875), CobK (COG2099), CobL (COG2241), CobL (COG2242), CobH (COG2082), CobB (COG1797), CobN (COG1429), CobT2 (COG4547), BtuR (COG2109), PduO (COG2096), CobQ (COG1492), CbiB (COG1270), CobY (COG2266), CobU (COG2087), CobS (COG0368), CbiK (COG4822), CbiG (COG2073), CbiD (COG1903), CobT (COG2038), CbiZ (COG1865)
